One subsystem of EMBL GEMs Starkeya novella DSM 506, a genome-scale metabolic model of Starkeya novella DSM 506: 3 reactions and 3 genes.
The model file names no subsystems; reactions are grouped by the subsystem or pathway that their identifiers have in BiGG, VMH, KEGG or MetaCyc, so a group may be only a fragment of its pathway.

reaction | equation | compartment | EC | gene rule | PMID
4-hydroxybenzoate--coenzyme A ligase | 4-Hydroxybenzoate + ATP + CoA -> AMP + Diphosphate + 4 hydroxybenoyl CoA | cytosol | 6.2.1.27 | - | -
4-hydroxybenzoylCoA reducatse | 6 H+ + 4 hydroxybenoyl CoA + Ferredoxin (reduced form 4:2) -> H2O + Benzoyl-CoA + Ferredoxin (oxidized form 4:2) | cytosol | - | WP_013166374.1 and WP_013169004.1 and WP_086012055.1 | -
Benzoylsuccinyl-CoA thiolase | CoA + 4 H+ + O-Succinylbenzoyl-CoA <-> Succinyl-CoA + Benzoyl-CoA | cytosol | - | - | -

Subsystem: Aromatic Compound degradation